Teichoic acid biosynthesis - Caldimonas thermodepolymerans
KEGG pathway sthm00552
Organism: Caldimonas thermodepolymerans (Prokaryotes > Bacteria > Betaproteobacteria > Caldimonas)
Projected from a reference pathway through KEGG orthologs, so not all of it need apply to this organism.
Class: Metabolism > Glycan biosynthesis and metabolism

Reactions
di-trans,poly-cis-Undecaprenyl diphosphate => di-trans,poly-cis-Undecaprenyl phosphate. di-trans,poly-cis-Undecaprenyl diphosphate + H2O <=> di-trans,poly-cis-Undecaprenyl phosphate + Orthophosphate (R05627, EC 3.6.1.27). Catalysed by undecaprenyl-diphosphatase: IS481_11655; undecaprenyl-diphosphatase: IS481_01810, IS481_05550.
N-Acetyl-alpha-D-glucosaminyl-diphospho-ditrans,octacis-undecaprenol + UDP-N-acetyl-D-mannosamine => N-Acetyl-beta-D-mannosaminyl-(1->4)-N-acetyl-alpha-D-glucosaminyl-diphospho-ditrans,octacis-undecaprenol. UDP-N-acetyl-D-mannosamine + N-Acetyl-alpha-D-glucosaminyl-diphospho-ditrans,octacis-undecaprenol <=> N-Acetyl-beta-D-mannosaminyl-(1->4)-N-acetyl-alpha-D-glucosaminyl-diphospho-ditrans,octacis-undecaprenol + UDP (R06129, EC 2.4.1.187). Catalysed by N-acetylglucosaminyldiphosphoundecaprenol N-acetyl-beta-D-mannosaminyltransferase: IS481_05080.
